AGORA2 Streptococcus anginosus F0211: Butanoate metabolism
Organism: Streptococcus anginosus F0211
6 reactions and 13 genes.

reaction | equation | compartment | EC | gene rule | PMID
acetolactate decarboxylase | (S)-2-Acetolactate + H+ -> (R)-Acetoin + CO2 | cytosol | 4.1.1.5 | WP_003028037.1 or HMPREF0813_RS02395 | -
acetoin dehydrogenase complex | (R)-Acetoin + CoA + NAD+ <-> Acetaldehyde + Acetyl-CoA + H+ + NADH | cytosol | 2.3.1.190 | HMPREF0813_RS07970 and HMPREF0813_RS07975 and HMPREF0813_RS07980 and HMPREF0813_RS07985 | -
glutaryl-CoA dehydrogenase | FAD + glutaryl-CoA(5-) + H+ -> crotonoyl-CoA(4-) + CO2 + FADH2 | cytosol | 1.3.8.6 | HMPREF0813_RS07870 or fadE [WP_003029666.1] | -
acyl-CoA dehydrogenase (butanoyl-CoA) | crotonoyl-CoA(4-) + H+ + NADH <-> Butanoyl-CoA + NAD+ | cytosol | 1.3.8.1 | WP_003029673.1 or HMPREF0813_RS07905 | -
butyrate---acetoacetate CoA-transferase | Acetoacetate + Butanoyl-CoA <-> Acetoacetyl-CoA + Butyrate | cytosol | 2.8.3.9 | HMPREF0813_RS07890 or HMPREF0813_RS07895 | -
acetoacetyl-CoA reductase | Acetoacetyl-CoA + H+ + NADPH <-> (S)-3-hydroxybutanoyl-CoA(4-) + NADP+ | cytosol | 1.1.1.36 | HMPREF0813_RS07875 or HMPREF0813_RS07875 | -

Genes: WP_003028037.1, HMPREF0813_RS02395, WP_003029673.1, HMPREF0813_RS07905, HMPREF0813_RS07970, HMPREF0813_RS07975, HMPREF0813_RS07980, HMPREF0813_RS07985, HMPREF0813_RS07890, HMPREF0813_RS07895, HMPREF0813_RS07870, fadE, HMPREF0813_RS07875